One subsystem of AGORA2 Paeniclostridium sordellii E204, a genome-scale metabolic model of Paeniclostridium sordellii E204, version 2.01: 5 reactions and 5 genes.
Reactions are grouped by the subsystem they have in other AGORA2 strains.

- D-Fructose 1-phosphate <=> Dihydroxyacetone phosphate + D-Glyceraldehyde in the cytoplasm. D-Fructose 1-Phosphate D-Glyceraldehyde-3-Phosphate-Lyase (EC 4.1.2.13), encoded by Paeniclostridium_sordellii_E204__.RAST.CDS.2742.
- L-fucose <=> L-fuculose in the cytoplasm. L-fucose isomerase (EC 5.3.1.25), encoded by Paeniclostridium_sordellii_E204__.RAST.CDS.552.
- ATP + L-fuculose => ADP + L-Fuculose 1-phosphate + H+ in the cytoplasm. L-fuculokinase (EC 2.7.1.51), encoded by Paeniclostridium_sordellii_E204__.RAST.CDS.551.
- H2O + mannotriose (beta-1,4) <=> D-Galactose + Melibiose in the cytoplasm. Alpha-galactosidase (EC 3.2.1.22), encoded by Paeniclostridium_sordellii_E204__.RAST.CDS.1186.
- D-Mannose 1-phosphate <=> D-Mannose 6-phosphate in the cytoplasm. Phosphomannomutase (EC 5.4.2.8), encoded by Paeniclostridium_sordellii_E204__.RAST.CDS.2467.

Genes: Paeniclostridium_sordellii_E204__.RAST.CDS.2742, Paeniclostridium_sordellii_E204__.RAST.CDS.552, Paeniclostridium_sordellii_E204__.RAST.CDS.551, Paeniclostridium_sordellii_E204__.RAST.CDS.1186, Paeniclostridium_sordellii_E204__.RAST.CDS.2467

Subsystem: Fructose and mannose metabolism